Organism: Bdellovibrio bacteriovorus HD100, genome GCF_000196175.1 (Bdellovibrionota); 7 of 8 orthologous groups of one pathway present.

- PlsC, 1-acyl-sn-glycerol-3-phosphate acyltransferase (COG0204; EC 2.3.1.51): BD_RS01630 (WP_011162943.1, 254 aa), BD_RS08410 (WP_011164304.1, 245 aa), BD_RS12440 (WP_011165112.1, 256 aa), BD_RS13245 (WP_011165276.1, 256 aa)
  a 1-acyl-sn-glycero-3-phosphate + an acyl-CoA = a 1,2-diacyl-sn-glycero-3-phosphate + CoA
- CdsA, CDP-diglyceride synthetase (COG0575; EC 2.7.7.41): BD_RS17310 (WP_157865739.1, 274 aa)
  a 1,2-diacyl-sn-glycero-3-phosphate + CTP + H(+) = a CDP-1,2-diacyl-sn-glycerol + diphosphate
- Cls, Phosphatidylserine/phosphatidylglycerophosphate/cardiolipin synthase (COG1502; EC 2.7.8.8): BD_RS02055 (WP_231839253.1, 504 aa), BD_RS03180 (WP_157865641.1, 584 aa), BD_RS05705 (WP_011163757.1, 730 aa), BD_RS06875 (WP_226988092.1, 731 aa), BD_RS10940 (WP_011164810.1, 380 aa), BD_RS16475 (WP_011165924.1, 684 aa)
  a CDP-1,2-diacyl-sn-glycerol + L-serine = a 1,2-diacyl-sn-glycero-3-phospho-L-serine + CMP + H(+)
- Psd, Phosphatidylserine decarboxylase (COG0688; EC 4.1.1.65): BD_RS08460 (WP_231839333.1, 277 aa)
  a 1,2-diacyl-sn-glycero-3-phospho-L-serine + H(+) = a 1,2-diacyl-sn-glycero-3-phosphoethanolamine + CO2
- PgsA, Phosphatidylglycerophosphate synthase (COG0558; EC 2.7.8.5): BD_RS08715 (WP_011164370.1, 186 aa)
  a CDP-1,2-diacyl-sn-glycerol + sn-glycerol 3-phosphate = a 1,2-diacyl-sn-glycero-3-phospho-(1'-sn-glycero-3'-phosphate) + CMP + H(+)
- PgpA, Phosphatidylglycerophosphatase A (COG1267; EC 3.1.3.27): BD_RS02340 (WP_011163090.1, 161 aa)
  a 1,2-diacyl-sn-glycero-3-phospho-(1'-sn-glycero-3'-phosphate) + H2O = a 1,2-diacyl-sn-glycero-3-phospho-(1'-sn-glycerol) + phosphate
- PgpB, Membrane-associated phospholipid phosphatase (COG0671; EC 3.1.3.27): BD_RS00670 (WP_011162755.1, 193 aa), BD_RS11125 (WP_011164848.1, 233 aa), BD_RS11130 (WP_011164849.1, 188 aa), BD_RS16940 (WP_011166015.1, 230 aa)
  a 1,2-diacyl-sn-glycero-3-phospho-(1'-sn-glycero-3'-phosphate) + H2O = a 1,2-diacyl-sn-glycero-3-phospho-(1'-sn-glycerol) + phosphate
Not found in this genome: PlsB (COG2937)

Pathway or system: Phospholipid biosynthesis.
